Lipid metabolism > glycerolipid biosynthesis > phosphatidylcholine > aminoalcohol phosphotransferase
Populus trichocarpa, MapMan bin assignment (PLAZA 5.0)

Identifier: 5.2.5.4
Parent bin: Lipid metabolism > glycerolipid biosynthesis > phosphatidylcholine

Genes assigned to this bin (3):
- LOC127905699 (choline/ethanolaminephosphotransferase 1-like)
- LOC7485925 (choline/ethanolaminephosphotransferase 1)
- LOC7489388 (choline/ethanolaminephosphotransferase 1)
